Carbohydrate-active enzymes of one genome, by CAZy family (locus or protein name [GenBank protein]).
Glycoside Hydrolases (GH) in 45 proteins; GlycosylTransferases (GT) in 38 proteins; Polysaccharide Lyases (PL) in 7 proteins; Carbohydrate Esterases (CE) in 4 proteins; Carbohydrate-Binding Modules (CBM) in 10 proteins

GH1 (7): N4228_14065 (AscB) [UYJ88164.1]; N4228_15455 [UYJ88420.1]; N4228_13960 [UYJ88144.1]; N4228_08720 [UYJ90968.1]; N4228_13585 [UYJ88078.1]; N4228_00420 [UYJ89429.1]; N4228_12945 [UYJ87959.1]
GH2 (1): N4228_07645 [UYJ90776.1]
GH3 (2): N4228_11715 (NagZ) [UYJ87731.1]; N4228_02475 [UYJ89815.1]
GH4 (2): N4228_01150 [UYJ89569.1]; N4228_04550 [UYJ90204.1]
GH5+CBM35 (1): N4228_00415 [UYJ89428.1]
GH8 (1): N4228_00580 (BcsZ) [UYJ89455.1]
GH13 (3): N4228_00075 [UYJ89366.1]; N4228_08125 (AmyA) [UYJ90865.1]; N4228_02050 (TreC) [UYJ89736.1]
GH20 (1): N4228_05740 [UYJ90419.1]
GH23 (5): N4228_12925 [UYJ87955.1]; N4228_15090 (MltF) [UYJ88349.1]; N4228_09840 [UYJ91174.1]; N4228_17300 (SltY) [UYJ88763.1]; N4228_03305 (MltC) [UYJ89970.1]
GH23+CBM50+CBM50 (1): N4228_15700 (MltD) [UYJ88467.1]
GH24 (2): N4228_11545 [UYJ87699.1]; N4228_11010 [UYJ87596.1]
GH28 (1): N4228_19520 [UYJ89163.1]
GH31 (1): N4228_03705 [UYJ90043.1]
GH32 (2): N4228_11580 [UYJ87706.1]; N4228_17475 [UYJ88796.1]
GH73 (1): N4228_07835 (FlgJ) [UYJ90813.1]
GH77 (1): N4228_00960 (MalQ) [UYJ89531.1]
GH102 (1): N4228_03980 (MltA) [UYJ90093.1]
GH103 (2): N4228_10615 [UYJ87520.1]; N4228_14035 (MltB) [UYJ88158.1]
GH104 (1): N4228_11145 [UYJ87622.1]
GH171 (1): N4228_02485 [UYJ89817.1]
GH186 (1): N4228_11945 [UYJ91347.1]
GHnc (1): N4228_11770 (MltG) [UYJ87742.1]
GT2 (8): N4228_11940 (MdoH) [UYJ87776.1]; N4228_05130 [UYJ90313.1]; N4228_01240 [UYJ89586.1]; N4228_00570 (BcsA) [UYJ89453.1]; N4228_09735 (ArnC) [UYJ91156.1]; N4228_15765 [UYJ88479.1]; N4228_20000 [UYJ89251.1]; N4228_10325 (PgaC) [UYJ87466.1]
GT4 (4): N4228_05100 [UYJ90307.1]; N4228_05090 [UYJ90305.1]; N4228_17525 [UYJ88804.1]; N4228_05105 [UYJ90308.1]
GT5 (1): N4228_00915 (GlgA) [UYJ89522.1]
GT9 (5): N4228_01235 [UYJ89585.1]; N4228_19990 (RfaC) [UYJ89250.1]; N4228_02570 [UYJ89834.1]; N4228_19985 (RfaF) [UYJ89249.1]; N4228_17580 (RfaQ) [UYJ88814.1]
GT19 (1): N4228_04140 (LpxB) [UYJ90125.1]
GT26 (1): N4228_19440 (RffM) [UYJ89148.1]
GT28 (1): N4228_16900 (MurG) [UYJ88687.1]
GT30 (1): N4228_19995 (WaaA) [UYJ91429.1]
GT35 (2): N4228_00920 (GlgP) [UYJ89523.1]; N4228_00955 (MalP) [UYJ89530.1]
GT41 (1): N4228_04415 [UYJ90179.1]
GT51 (4): N4228_14920 (PbpC) [UYJ88317.1]; N4228_02255 (MtgA) [UYJ89775.1]; N4228_01050 (MrcA) [UYJ89549.1]; N4228_16620 (MrcB) [UYJ88636.1]
GT56 (1): N4228_19450 [UYJ89150.1]
GT60 (1): N4228_07160 [UYJ90685.1]
GT83 (1): N4228_09720 (ArnT) [UYJ91153.1]
GT84+GH189+GH94 (1): N4228_04560 [UYJ90206.1]
GT119 (2): N4228_05560 (MrdB) [UYJ90390.1]; N4228_16905 (FtsW) [UYJ88688.1]
GT120 (1): N4228_19445 (WzyE) [UYJ89149.1]
GT121 (2): N4228_17575 (Waal-pS) [UYJ88813.1]; N4228_11595 (Waal-oS) [UYJ91345.1]
PL2 (2): N4228_00600 [UYJ89459.1]; N4228_09920 [UYJ91333.1]
PL17 (1): N4228_17920 [UYJ88874.1]
PL22 (1): N4228_09970 (OgL) [UYJ91199.1]
PL38 (3): N4228_06360 [UYJ90532.1]; N4228_17915 [UYJ91408.1]; N4228_17890 [UYJ88869.1]
CE4+GH153 (1): N4228_10330 (PgaB) [UYJ87467.1]
CE8 (1): N4228_17490 [UYJ88799.1]
CE9 (1): N4228_05710 (NagA) [UYJ90413.1]
CE11 (1): N4228_16870 (LpxC) [UYJ88681.1]
CBM32 (1): N4228_00605 [UYJ89460.1]
CBM34+GH13 (1): N4228_04655 (MalZ) [UYJ90225.1]
CBM48+GH13 (2): N4228_00905 (GlgX) [UYJ89520.1]; N4228_00900 (GlgB) [UYJ89519.1]
CBM50 (3): N4228_10710 (MepM) [UYJ87538.1]; N4228_10190 (ActS) [UYJ91335.1]; N4228_16395 (NlpD) [UYJ91390.1]
CBM50+CBM50 (1): N4228_18335 (AmiB) [UYJ91413.1]

This is Yersinia enterocolitica NW117.